Membrane Metabolism in Aquimarina spongiae DSM 22623
Subsystem of EMBL GEMs Aquimarina spongiae DSM 22623, a genome-scale metabolic model of Aquimarina spongiae DSM 22623. It holds 10 reactions.
The model file names no subsystems; reactions are grouped by the subsystem or pathway that their identifiers have in BiGG, VMH, KEGG or MetaCyc, so a group may be only a fragment of its pathway.

1. FASm220
   3 H+ + (S)-Methylmalonyl-CoA + 2 Nicotinamide adenine dinucleotide phosphate - reduced + Arachidic acid → CO2 + Coenzyme A + H2O + 2 Nicotinamide adenine dinucleotide phosphate + Methyl behenic acid  (cytosol)

2. FASm240
   3 H+ + (S)-Methylmalonyl-CoA + 2 Nicotinamide adenine dinucleotide phosphate - reduced + Methyl behenic acid → CO2 + Coenzyme A + H2O + 2 Nicotinamide adenine dinucleotide phosphate + Dimethyl lignoceric acid  (cytosol)

3. FASm260
   3 H+ + (S)-Methylmalonyl-CoA + 2 Nicotinamide adenine dinucleotide phosphate - reduced + Dimethyl lignoceric acid → CO2 + Coenzyme A + H2O + 2 Nicotinamide adenine dinucleotide phosphate + Tri-methyl hexacosanoate  (cytosol)

4. FASm280
   3 H+ + (S)-Methylmalonyl-CoA + 2 Nicotinamide adenine dinucleotide phosphate - reduced + Tri-methyl hexacosanoate → CO2 + Coenzyme A + H2O + 2 Nicotinamide adenine dinucleotide phosphate + Tetra-methyl octacosanoate  (cytosol)

5. PDIMAS
   2 H+ + 2 Tetra-methyl octacosanoate + Phthiocerol A → 2 H2O + Phthiocerol dimycocerosate A (Mtb)  (cytosol)

6. GGLUCT2
   5 L Glutamyl L alanine → L-Alanine + 5-Oxoproline  (cytosol)

7. PREPTHS
   14 H+ + 2 Malonyl-CoA + 2 (S)-Methylmalonyl-CoA + 10 Nicotinamide adenine dinucleotide phosphate - reduced + Eicosanoyl-ACP (n-C20:0) → 2 CO2 + 4 Coenzyme A + 5 H2O + 10 Nicotinamide adenine dinucleotide phosphate + Phthiocerol precursor bound ACP  (cytosol)

8. PREPHACPH
   H2O + Phthiocerol precursor bound ACP → Acyl carrier protein + H+ + Phthiocerol precursor  (cytosol)

9. PHTHDLS
   H+ + Phthiocerol precursor → CO2 + Phthiodolone  (cytosol)

10. PHTHS
   S-Adenosyl-L-methionine + Nicotinamide adenine dinucleotide phosphate - reduced + Phthiodolone → S-Adenosyl-L-homocysteine + Nicotinamide adenine dinucleotide phosphate + Phthiocerol A  (cytosol)